# Citrate cycle (TCA cycle) - Mycolicibacterium arabiense
KEGG pathway marz00020
Organism: Mycolicibacterium arabiense (Prokaryotes > Bacteria > Actinomycetota > Mycolicibacterium)
The steps and any description are KEGG's general ones. This genome's genes are matched to them by orthology.
Class: Metabolism > Carbohydrate metabolism

[Citrate cycle (TCA cycle, Krebs cycle) (module M00009, complete in this genome)]
1) Acetyl-CoA + Oxaloacetate <=> Citrate. Citrate + CoA <=> Acetyl-CoA + H2O + Oxaloacetate (R00351, EC 2.3.3.1). Catalysed by citrate synthase: MARA_50610, gltA (MARA_50660).
2) Citrate <=> Isocitrate. Citrate <=> cis-Aconitate + H2O (R01325, EC 4.2.1.3). Catalysed by aconitate hydratase: acnA (MARA_13310). Then: Isocitrate <=> cis-Aconitate + H2O (R01900, EC 4.2.1.3). Catalysed by aconitate hydratase: acnA. Alternatively: Citrate <=> Isocitrate (R01324, EC 4.2.1.3). Catalysed by aconitate hydratase: acnA.
3) Isocitrate => 2-Oxoglutarate. Isocitrate + NADP+ <=> Oxalosuccinate + NADPH + H+ (R01899, EC 1.1.1.42). Catalysed by isocitrate dehydrogenase: MARA_26110. Then: Oxalosuccinate <=> 2-Oxoglutarate + CO2 (R00268, EC 1.1.1.42). Catalysed by isocitrate dehydrogenase: MARA_26110. Alternatively: Isocitrate + NADP+ <=> 2-Oxoglutarate + CO2 + NADPH + H+ (R00267, EC 1.1.1.42). Catalysed by isocitrate dehydrogenase: MARA_26110.
4) 2-Oxoglutarate + Enzyme N6-(lipoyl)lysine => [Dihydrolipoyllysine-residue succinyltransferase] S-succinyldihydrolipoyllysine. 2-Oxoglutarate + Thiamin diphosphate <=> 3-Carboxy-1-hydroxypropyl-ThPP + CO2 (R00621, EC 1.2.4.2). Catalysed by multifunctional 2-oxoglutarate metabolism enzyme: kgd (MARA_55700). Then: 3-Carboxy-1-hydroxypropyl-ThPP + Enzyme N6-(lipoyl)lysine <=> [Dihydrolipoyllysine-residue succinyltransferase] S-succinyldihydrolipoyllysine + Thiamin diphosphate (R03316, EC 1.2.4.2). Catalysed by multifunctional 2-oxoglutarate metabolism enzyme: kgd. Alternatively: 2-Oxoglutarate + Enzyme N6-(lipoyl)lysine <=> [Dihydrolipoyllysine-residue succinyltransferase] S-succinyldihydrolipoyllysine + CO2 (R01700, EC 1.2.4.2). Catalysed by multifunctional 2-oxoglutarate metabolism enzyme: kgd.
5) [Dihydrolipoyllysine-residue succinyltransferase] S-succinyldihydrolipoyllysine <=> Succinyl-CoA + Enzyme N6-(dihydrolipoyl)lysine. Succinyl-CoA + Enzyme N6-(dihydrolipoyl)lysine <=> CoA + [Dihydrolipoyllysine-residue succinyltransferase] S-succinyldihydrolipoyllysine (R02570, EC 2.3.1.61). Catalysed by multifunctional 2-oxoglutarate metabolism enzyme: kgd.
6) Enzyme N6-(dihydrolipoyl)lysine <=> Enzyme N6-(lipoyl)lysine. Enzyme N6-(dihydrolipoyl)lysine + NAD+ <=> Enzyme N6-(lipoyl)lysine + NADH + H+ (R07618, EC 1.8.1.4). Catalysed by dihydrolipoyl dehydrogenase: lpdA (MARA_31710).
  Alternative to steps 4-5: 2-Oxoglutarate <=> Succinyl-CoA. 2 Reduced ferredoxin + Succinyl-CoA + CO2 + 2 H+ <=> 2 Oxidized ferredoxin + 2-Oxoglutarate + CoA (R01197, EC 1.2.7.11, 1.2.7.3). Catalysed by 2-oxoglutarate/2-oxoacid ferredoxin oxidoreductase subunit alpha: MARA_59640; 2-oxoglutarate/2-oxoacid ferredoxin oxidoreductase subunit beta: MARA_59650.
7) Succinyl-CoA <=> Succinate. ATP + Succinate + CoA <=> ADP + Orthophosphate + Succinyl-CoA (R00405, EC 6.2.1.5). Catalysed by succinyl-CoA synthetase alpha subunit: sucD (MARA_51700); succinyl-CoA synthetase beta subunit: sucC (MARA_51690).
8) Succinate <=> Fumarate. Quinone + Succinate <=> Hydroquinone + Fumarate (R02164, EC 1.3.5.1). Catalysed by succinate dehydrogenase flavoprotein subunit: sdhA_1 (MARA_25830), sdhA_2 (MARA_35200); succinate dehydrogenase iron-sulfur subunit: sdhB (MARA_25840), MARA_35210; succinate dehydrogenase cytochrome b subunit: sdhC (MARA_25810); succinate dehydrogenase membrane anchor subunit: MARA_25820.
9) Fumarate <=> (S)-Malate. (S)-Malate <=> Fumarate + H2O (R01082, EC 4.2.1.2). Catalysed by fumarate hydratase, class II: MARA_00790, fumC (MARA_54240).
10) (S)-Malate => Oxaloacetate. (S)-Malate + Quinone <=> Oxaloacetate + Hydroquinone (R00361, EC 1.1.5.4). Catalysed by malate dehydrogenase (quinone): mqo (MARA_17660).

[Pyruvate oxidation, pyruvate => acetyl-CoA (module M00307, complete in this genome)]
1) Pyruvate + Thiamin diphosphate => 2-(alpha-Hydroxyethyl)thiamine diphosphate. Pyruvate + Thiamin diphosphate <=> 2-(alpha-Hydroxyethyl)thiamine diphosphate + CO2 (R00014, EC 1.2.4.1). Catalysed by pyruvate dehydrogenase E1 component: MARA_34510, aceE (MARA_61390).
2) 2-(alpha-Hydroxyethyl)thiamine diphosphate + Enzyme N6-(lipoyl)lysine <=> [Dihydrolipoyllysine-residue acetyltransferase] S-acetyldihydrolipoyllysine + Thiamin diphosphate (R03270, EC 1.2.4.1). Catalysed by pyruvate dehydrogenase E1 component: MARA_34510, aceE.
3) [Dihydrolipoyllysine-residue acetyltransferase] S-acetyldihydrolipoyllysine <=> Acetyl-CoA + Enzyme N6-(dihydrolipoyl)lysine. Acetyl-CoA + Enzyme N6-(dihydrolipoyl)lysine <=> CoA + [Dihydrolipoyllysine-residue acetyltransferase] S-acetyldihydrolipoyllysine (R02569, EC 2.3.1.12). Catalysed by pyruvate dehydrogenase E2 component (dihydrolipoyllysine-residue acetyltransferase): MARA_04830.
  Alternative to steps 1-3: Pyruvate => Acetyl-CoA. Pyruvate + CoA + NAD+ <=> Acetyl-CoA + CO2 + NADH + H+ (R00209, EC 1.2.1.104). Catalysed by pyruvate dehydrogenase E1 component: MARA_34510, aceE; dihydrolipoyl dehydrogenase: lpdA; pyruvate dehydrogenase E2 component (dihydrolipoyllysine-residue acetyltransferase): MARA_04830. Alternatively: 2 Reduced ferredoxin + Acetyl-CoA + CO2 + 2 H+ <=> 2 Oxidized ferredoxin + Pyruvate + CoA (R01196, EC 1.2.7.11). Catalysed by 2-oxoglutarate/2-oxoacid ferredoxin oxidoreductase subunit alpha: MARA_59640; 2-oxoglutarate/2-oxoacid ferredoxin oxidoreductase subunit beta: MARA_59650.
4) Enzyme N6-(dihydrolipoyl)lysine <=> Enzyme N6-(lipoyl)lysine. Reaction R07618 (lpdA), as in step 6 of module M00009.

[Further reactions]
  Oxaloacetate => Phosphoenolpyruvate. GTP + Oxaloacetate <=> GDP + Phosphoenolpyruvate + CO2 (R00431, EC 4.1.1.32). Catalysed by phosphoenolpyruvate carboxykinase (GTP): pckG (MARA_36370).
  Oxaloacetate => Phosphoenolpyruvate. ITP + Oxaloacetate <=> IDP + Phosphoenolpyruvate + CO2 (R00726, EC 4.1.1.32). Catalysed by phosphoenolpyruvate carboxykinase (GTP): pckG.
  Pyruvate => Oxaloacetate. ATP + Pyruvate + HCO3- <=> ADP + Orthophosphate + Oxaloacetate (R00344, EC 6.4.1.1). Catalysed by pyruvate carboxylase: pyc (MARA_18990).

[Modules complete in this genome]
  Citrate cycle, first carbon oxidation, oxaloacetate => 2-oxoglutarate (M00010)
  Citrate cycle, second carbon oxidation, 2-oxoglutarate => oxaloacetate (M00011)
  Gluconeogenesis, oxaloacetate => fructose-6P (M00003)
  Citrate cycle (TCA cycle, Krebs cycle) (M00009)
  Pyruvate oxidation, pyruvate => acetyl-CoA (M00307)
